TCA cycle, glyoxylate bypass in Roseomonas gilardii U14-5

Genome GCF_001941945.1 (Alphaproteobacteria); 2 of 2 orthologous groups present.

- AceA, Isocitrate lyase (COG2224; EC 4.1.3.1): RGI145_RS02795 (WP_208863915.1, 552 aa)
- AceB, Malate synthase (COG2225; EC 2.3.3.9): RGI145_RS06180 (WP_075797673.1, 716 aa)
